Isomerases: intramolecular transferases (EC 5.4) in the metabolic network rhea_CHLAA of Chloroflexus aurantiacus (strain ATCC 29366 / DSM 635 / J-10-fl)

- phosphoglycerate mutase (2,3-diphosphoglycerate-independent): (2R)-2-phosphoglycerate <=> (2R)-3-phosphoglycerate [generic compartment 1]. Genes: Caur_1142. EC 5.4.2.12
- 2-methylfumaryl-CoA isomerase: 2-methylfumaryl-CoA <=> 3-methylfumaryl-CoA [generic compartment 1]. Genes: Caur_0175. EC 5.4.1.3
- tRNA pseudouridine(38-40) synthase: uridine(38/39/40) in tRNA <=> pseudouridine(38/39/40) in tRNA [generic compartment 1]. Genes: Caur_2398. EC 5.4.99.12
- glutamate-1-semialdehyde 2,1-aminomutase: (S)-4-amino-5-oxopentanoate <=> 5-aminolevulinate [generic compartment 1]. Genes: Caur_2598. EC 5.4.3.8
